L-valine biosynthesis in Bacillus spizizenii TU-B-10

Class: Amino-acid biosynthesis. Proteins placed by automatic annotation (unreviewed entries).

Sub-pathway: L-valine from pyruvate
Step 1 of 4: acetolactate synthase (EC 2.2.1.6). Genes: ilvN (GYO_3075, G4NYQ1), ilvB (GYO_3076, G4NYQ2)
  2 pyruvate + H(+) = (2S)-2-acetolactate + CO2 [RHEA:25249]
Step 2 of 4: ketol-acid reductoisomerase (NADP(+)) (EC 1.1.1.86); ketol-acid reductoisomerase [NAD(P)(+)] (EC 1.1.1.383). Genes: ilvC (GYO_3074, G4NYQ0)
  (2R)-2,3-dihydroxy-3-methylbutanoate + NADP(+) = (2S)-2-acetolactate + NADPH + H(+) [RHEA:22068]
  (2R,3R)-2,3-dihydroxy-3-methylpentanoate + NADP(+) = (S)-2-ethyl-2-hydroxy-3-oxobutanoate + NADPH + H(+) [RHEA:13493]
Step 3 of 4: dihydroxy-acid dehydratase (EC 4.2.1.9). Genes: ilvD (GYO_2410, G4NSG9)
  (2R)-2,3-dihydroxy-3-methylbutanoate = 3-methyl-2-oxobutanoate + H2O [RHEA:24809]
  (2R,3R)-2,3-dihydroxy-3-methylpentanoate = (S)-3-methyl-2-oxopentanoate + H2O [RHEA:27694]
Step 4 of 4: branched-chain-amino-acid transaminase (EC 2.6.1.42). Genes: GYO_4256 (G4NY41)
  L-isoleucine + 2-oxoglutarate = (S)-3-methyl-2-oxopentanoate + L-glutamate [RHEA:24801]
  L-leucine + 2-oxoglutarate = 4-methyl-2-oxopentanoate + L-glutamate [RHEA:18321]
  L-valine + 2-oxoglutarate = 3-methyl-2-oxobutanoate + L-glutamate [RHEA:24813]
Step 4 of 4: branched-chain-amino-acid transaminase (EC 2.6.1.42). Genes: GYO_0437 (G4NQR8)
  L-valine + 2-oxoglutarate = 3-methyl-2-oxobutanoate + L-glutamate [RHEA:24813]
  L-isoleucine + 2-oxoglutarate = (S)-3-methyl-2-oxopentanoate + L-glutamate [RHEA:24801]
  L-leucine + 2-oxoglutarate = 4-methyl-2-oxopentanoate + L-glutamate [RHEA:18321]
